Interleukin-9 signaling

Organism: Mus musculus
Source: Reactome R-MMU-8985947; GO: interleukin-9-mediated signaling pathway (GO:0038113)

Inferred computationally, by protein orthology, from the curated human pathway; names of forms and residue numbers follow that pathway's proteins.

Parent pathway: Interleukin-2 family signaling

References, PMID: 25297818, 1376929, 7718508, 26976761, 20020328

Steps, following the curated links (steps without a link are placed after those that make their inputs):

Reaction 1: JAK3 binds JAK3 inhibitors
Equation: JAK3 inhibitors + JAK3 → JAK3:JAK3 inhibitors
Location: cytosol
Where:
  JAK3 inhibitors = any of LY3009104, ACP-196, INC424, CP-690550, ibrutinib
  LY3009104 = baricitinib [Guide to Pharmacology:7792]
  ACP-196 = acalabrutinib [Guide to Pharmacology:8912]
  INC424 = ruxolitinib [Guide to Pharmacology:5688]
  CP-690550 = tofacitinib [Guide to Pharmacology:5677]
  ibrutinib = ibrutinib [Guide to Pharmacology:6912]
  JAK3:JAK3 inhibitors = complex of JAK3 inhibitors, JAK3
References, PMID: 21105711, 24417533, 32278797, 14593182, 29139090, 31918398, 32032529

Reaction 2: IL2RG binds JAK3
Equation: JAK3 [cytosol] + Il2rg [plasma membrane] → IL2RG:JAK3 [plasma membrane]
Inhibited by: JAK3:JAK3 inhibitors [cytosol]
Where:
  IL2RG:JAK3 = complex of JAK3, Il2rg
References, PMID: 7973659, 7973658, 11741532, 9553136, 9192665, 7514277
Next: step 4
Leads on, in another pathway, to: IL7:IL7R:JAK1 binds IL2RG:JAK3 (in Interleukin-7 signaling); IL21:IL21R:JAK1 binds IL2RG:JAK3 (in Interleukin-21 signaling); IL15:IL15RA binds IL2RB:JAK1 and IL2RG:JAK3 (in Interleukin-15 signaling); IL4:IL4R:JAK2 binds IL2RG:JAK3 (in Interleukin-4 and Interleukin-13 signaling); IL15 binds IL2RB:JAK1 and IL2RG:JAK3 (in Interleukin-15 signaling); Interleukin-2: IL2 receptor alpha:beta binds IL2 receptor gamma subunit (in Interleukin-2 signaling)

Reaction 3: IL9R binds JAK1
Equation: JAK1 [cytosol] + IL9R [plasma membrane] → IL9R:JAK1 [plasma membrane]
Where:
  IL9R:JAK1 = complex of JAK1, IL9R
References, PMID: 8756628, 1662392, 9261146
Next: step 4

Reaction 4: IL9 binds IL9R:JAK1 and IL2RG:JAK3
Equation: IL2RG:JAK3 [plasma membrane] + IL9 [extracellular region] + IL9R:JAK1 [plasma membrane] → IL9:IL9R:JAK1:IL2RG:JAK3 [plasma membrane]
Where:
  IL9:IL9R:JAK1:IL2RG:JAK3 = complex of IL2RG:JAK3, IL9, IL9R:JAK1
References, PMID: 25297818, 1376929, 7718508, 21439476
Next: step 5

Reaction 5: IL9:IL9R:JAK1:IL2RG:JAK3 phosphorylates JAK3
Equation: 3 ATP [cytosol] + IL9:IL9R:JAK1:IL2RG:JAK3 [plasma membrane] → IL9:IL9R:JAK1:IL2RG:p-Y904,939-JAK3 [plasma membrane] + 3 ADP [cytosol]
Where:
  IL9:IL9R:JAK1:IL2RG:p-Y904,939-JAK3 = complex of IL9, IL9R:JAK1, IL2RG:p-Y904,939-JAK3
  IL2RG:p-Y904,939-JAK3 = complex of p-Y904,939-JAK3 (Jak3), Il2rg
  p-Y904,939-JAK3 (Jak3): with O4'-phospho-L-tyrosine at 904, O4'-phospho-L-tyrosine at 939
References, PMID: 8756628, 18250158, 7544789, 8022485, 7929391, 21439476
Next: step 6

Reaction 6: IL9R is phosphorylated by IL9:IL9R:JAK1:IL2RG:p-Y904,939-JAK3
Equation: IL9:IL9R:JAK1:IL2RG:p-Y904,939-JAK3 [plasma membrane] + ATP [cytosol] → ADP [cytosol] + IL9:p-Y407-IL9R:JAK1:IL2RG:p-904,939-JAK3 [plasma membrane]
Where:
  IL9:p-Y407-IL9R:JAK1:IL2RG:p-904,939-JAK3 = complex of IL9, IL2RG:p-Y904,939-JAK3, p-Y407-IL9R:JAK1
  p-Y407-IL9R:JAK1 = complex of JAK1, phospho-Il9r
  phospho-Il9r: with O4'-phospho-L-tyrosine at 407
References, PMID: 8756628, 9535918
Next: step 7

Reaction 7: STAT1, STAT3 or STAT5 bind IL9:p-Y407-IL9R:JAK1:IL2RG:p-904,939-JAK3
Equation: IL9:p-Y407-IL9R:JAK1:IL2RG:p-904,939-JAK3 [plasma membrane] + STATs [cytosol] → IL9:p-Y407-IL9R:JAK1:IL2RG:p-904,939-JAK3:STAT1,STAT3,STAT5A,STAT5B [plasma membrane]
Where:
  STATs = any of STAT1, STAT5A, STAT5B, STAT3
  IL9:p-Y407-IL9R:JAK1:IL2RG:p-904,939-JAK3:STAT1,STAT3,STAT5A,STAT5B = complex of IL9:p-Y407-IL9R:JAK1:IL2RG:p-904,939-JAK3, STATs
References, PMID: 8756628, 10464327, 9535918
Next: step 8

Reaction 8: IL9:p-Y116-IL9R:JAK1:IL2RG:p-904,939-JAK3:STAT3 phosphorylates STAT1, STAT3 or STAT5
Equation: ATP [cytosol] + IL9:p-Y407-IL9R:JAK1:IL2RG:p-904,939-JAK3:STAT1,STAT3,STAT5A,STAT5B [plasma membrane] → IL9:p-Y407-IL9R:JAK1:IL2RG:p-904,939-JAK3:p-Y701-STAT1,p-Y705-STAT3,p-Y649-STAT5 [plasma membrane] + ADP [cytosol]
Where:
  IL9:p-Y407-IL9R:JAK1:IL2RG:p-904,939-JAK3:p-Y701-STAT1,p-Y705-STAT3,p-Y649-STAT5 = complex of IL9:p-Y407-IL9R:JAK1:IL2RG:p-904,939-JAK3, p-Y701-STAT1,p-Y705-STAT3,p-Y694-STAT5A,p-STAT5B
  p-Y701-STAT1,p-Y705-STAT3,p-Y694-STAT5A,p-STAT5B = any of phospho-Stat1(2-750) {O4'-phospho-L-tyrosine at 701}, phospho-Stat3(1-770) {O4'-phospho-L-tyrosine at 705}, p-Y694-STAT5A, p-STAT5B
  p-Y694-STAT5A, p-STAT5B = any of phospho-Stat5a, phospho-Stat5b {phosphorylated residue}
  phospho-Stat5a: with O4'-phospho-L-tyrosine at 694
References, PMID: 25297818, 11306517, 20169197
Next: step 9

Reaction 9: IL9:p-Y407-IL9R:JAK1:IL2RG:p-904,939-JAK3:p-Y705-STAT3 dissociates from p-Y-STAT1, p-Y705-STAT3, p-STAT5
Equation: IL9:p-Y407-IL9R:JAK1:IL2RG:p-904,939-JAK3:p-Y701-STAT1,p-Y705-STAT3,p-Y649-STAT5 [plasma membrane] → IL9:p-Y407-IL9R:JAK1:IL2RG:p-904,939-JAK3 [plasma membrane] + p-Y701-STAT1,p-Y705-STAT3,p-Y694-STAT5A,p-STAT5B [cytosol]
References, PMID: 8756628, 10919676, 12209125, 11306517, 20169197
Next: step 13, step 10, step 12

Reaction 10: p-Y701-STAT1 binds p-Y705-STAT3
Equation: phospho-Stat1(2-750) {O4'-phospho-L-tyrosine at 701} + phospho-Stat3(2-770) {O4'-phospho-L-tyrosine at 705} → p-Y701-STAT1:p-Y705-STAT3
Location: cytosol
Where:
  p-Y701-STAT1:p-Y705-STAT3 = complex of phospho-Stat1(2-750) {O4'-phospho-L-tyrosine at 701}, phospho-Stat3(2-770) {O4'-phospho-L-tyrosine at 705}
References, PMID: 9535918
Next: step 11

Reaction 11: p-Y701-STAT1:p-Y705-STAT3 translocates from the cytosol to the nucleus
Equation: p-Y701-STAT1:p-Y705-STAT3 [cytosol] → p-Y701-STAT1:p-Y705-STAT3 [nucleoplasm]
References, PMID: 7775604, 10464327, 15294996, 20169197, 10562299

Reaction 12: p-Y694-STAT5A, p-STAT5B dimerizes
Equation: 2 p-Y694-STAT5A, p-STAT5B → p-STAT5A,p-STAT5B dimer
Location: cytosol
Where:
  p-STAT5A,p-STAT5B dimer = complex of 2 p-Y694-STAT5A, p-STAT5B
References, PMID: 12915721, 9535918

Reaction 13: p-Y701-STAT1 dimerizes
Equation: 2 phospho-Stat1(2-750) {O4'-phospho-L-tyrosine at 701} → p-Y-STAT1 dimer
Location: cytosol
Where:
  p-Y-STAT1 dimer = complex of 2 phospho-Stat1(2-750) {O4'-phospho-L-tyrosine at 701}
References, PMID: 9535918, 18591661
Follows, from another pathway: Phosphorylation of STAT1 on tyrosine-701 is enhanced by p-S172-IKBKE (in Turbulent (oscillatory, disturbed) flow shear stress activates signaling by PIEZO1 and integrins in endothelial cells)
Leads on, in another pathway, to: p-Y701-STAT1 dimer translocates from the cytosol to the nucleus (in Turbulent (oscillatory, disturbed) flow shear stress activates signaling by PIEZO1 and integrins in endothelial cells)

Genes (9): Il2rg, Il9, Il9r, Jak1, Jak3, Stat1, Stat3, Stat5a, Stat5b